# Menaquinol Biosythesis (SMP0473704)

Organism: Escherichia coli O157:H7 str. TW14359
Category: Metabolite Pathway / Metabolic
Propagated by homology from SMP0001911

## Reactions among these elements
1. (1R,6R)-6-hydroxy-2-succinylcyclohexa-2,4-diene-1-carboxylate => 2-succinylbenzoate + Water; enzyme:  o-succinylbenzoate synthase
2. 1,4-dihydroxy-2-naphthoyl-CoA + Water => Coenzyme A + Hydrogen Ion + 1,4-dihydroxy-2-naphthoate; enzyme: 1,4-dihydroxy-2-naphthoyl-CoA thioesterase
3. 1,4-dihydroxy-2-naphthoate + Hydrogen Ion + Farnesylfarnesylgeranyl-PP => Carbon dioxide + Pyrophosphate + 2-Demethylmenaquinol 8; enzyme: 1,4-dihydroxy-2-naphthoate octaprenyltransferase
4. Octaprenyl diphosphate + 1,4-dihydroxy-2-naphthoate + Hydrogen Ion => Carbon dioxide + Pyrophosphate + 2-Demethylmenaquinol 8; enzyme: 1,4-dihydroxy-2-naphthoate octaprenyltransferase
5. isochorismate + Oxoglutaric acid + Hydrogen Ion => Carbon dioxide + 2-succinyl-5-enolpyruvyl-6-hydroxy-3-cyclohexene-1-carboxylate; enzyme: 2-succinyl-5-enolpyruvyl-6-hydroxy-3-cyclohexene-1-carboxylate synthase

## Proteins
Isochorismate synthase entC; 2-succinyl-5-enolpyruvyl-6-hydroxy-3-cyclohexene-1-carboxylate synthase; 2-succinyl-6-hydroxy-2,4-cyclohexadiene-1-carboxylate synthase; o-succinylbenzoate synthase; 2-succinylbenzoate--CoA ligase; Naphthoate synthase; 1,4-dihydroxy-2-naphthoyl-CoA thioesterase; 1,4-dihydroxy-2-naphthoate octaprenyltransferase; Ubiquinone/menaquinone biosynthesis methyltransferase ubiE; Hydrogenase-1 small chain; Hydrogenase-1 large chain; Probable Ni/Fe-hydrogenase 1 B-type cytochrome subunit

## Genes in the diagram
entC, menD, menH, menC, menE, menB, menI, menA, ubiE, hyaA, hyaB, hyaC

## Compounds and other labels in the diagram
(1R,6R)-6-hydroxy-2-succinylcyclohexa-2,4-diene-1-carboxylate; 1,4-dihydroxy-2-naphthoate; 1,4-dihydroxy-2-naphthoyl-CoA; 2-Demethylmenaquinol 8; 2-Demethylmenaquinone 8; 2-succinyl-5-enolpyruvyl-6-hydroxy-3-cyclohexene-1-carboxylate; 2-succinylbenzoate; 2-Succinylbenzoyl-CoA; Adenosine monophosphate; Adenosine triphosphate; Carbon dioxide; Chorismate; Coenzyme A; Farnesylfarnesylgeranyl-PP; Hydrogen; Hydrogen Ion; isochorismate; Menaquinol 8; Octaprenyl diphosphate; Oxoglutaric acid; Pyrophosphate; Pyruvic acid; S-Adenosylhomocysteine; S-Adenosylmethionine; Water

## Summary
Menaquinol biosynthesis starts with chorismate being metabolized into isochorismate through a isochorismate synthase. Isochorismate then interacts with 2-oxoglutare and a hydrogen ion through a 2-succinyl-5-enolpyruvyl-6-hydroxy-3-cyclohexene-1-carboxylate synthase resulting in the release of a carbon dioxide and a 2-succinyl-5-enolpyruvyl-6-hydroxy-3-cyclohexene-1-carboxylate. The latter compound then interacts with (1R,6R)-2-succinyl-6-hydroxy-2,4-cyclohexadiene-1-carboxylate synthase resulting in the release of a pyruvate and a (1R,6R)-6-hydroxy-2-succinylcyclohexa-2,4-diene-1-carboxylate. This compound is the dehydrated through a o-succinylbenzoate synthase resulting in the release of a water molecule and a 2-succinylbenzoate. This compound then interacts with a coenzyme A and an ATP through a o-succinylbenzoate CoA ligase resulting in the release of a diphosphate, a AMP and a succinylbenzoyl-CoA. The latter compound interacts with a hydrogen ion through a 1,4-dihydroxy-2-naphthoyl-CoA synthase resulting in the release of a water molecule or a 1,4-dihydroxy-2-naphthoyl-CoA. This compound then interacts with water through a 1,4-dihydroxy-2-naphthoyl-CoA thioesterase resulting in the release of a coenzyme A, a hydrogen ion and a 1,4-dihydroxy-2-naphthoate. The 1,4-dihydroxy-2-naphthoate can interact with either farnesylfarnesylgeranyl-PP or octaprenyl diphosphate and a hydrogen ion through a 1,4-dihydroxy-2-naphthoate octaprenyltransferase resulting in a release of a carbon dioxide, a pyrophosphate and a demethylmenaquinol-8. This compound then interacts with SAM through a bifunctional 2-octaprenyl-6-methoxy-1,4-benzoquinone methylase and S-adenosylmethionine:2-DMK methyltransferase resulting in a hydrogen ion, a s-adenosyl-L-homocysteine and a menaquinol.

## References
PMID 2536681, PMID 8655506, PMID 9795253, PMID 2666397, PMID 8764478, PMID 9205837, PMID 18284213, PMID 9278503, PMID 8335646, PMID 10194342, PMID 8626063, PMID 1629162, PMID 16738553, PMID 9573170, PMID 8346018, PMID 9045837, PMID 1379743